Organism: Avicennia marina
Source: MapMan bin assignment (PLAZA 5.0)

Regulatory (5):
MSTRG.19257, MSTRG.21047, MSTRG.27412, MSTRG.339, MSTRG.7491

MapMan bin: Multi-process regulation > PEB protein-dependent signalling
Identifier: 27.8
Parent bin: Multi-process regulation
Child terms with annotated genes: Multi-process regulation > PEB protein-dependent signalling > regulatory protein (PEBP) (5)
